# Protein biosynthesis > organelle machinery > plastidial ribosome > large ribosomal subunit proteome > component psRPL5

Organism: Zoysia japonica ssp. nagirizaki
Source: MapMan bin assignment (PLAZA 5.0)

Genes assigned to this bin (2):
- Zjn_sc00002.1.g16220.1.am.mk
- Zjn_sc00003.1.g14180.1.sm.mkhc

Identifier: 17.7.2.1.5
Parent bin: Protein biosynthesis > organelle machinery > plastidial ribosome > large ribosomal subunit proteome
